Organism: Brassica oleracea
Source: MapMan bin assignment (PLAZA 5.0)

Genes assigned to this bin (2):
- BolC6t37941H
- BolC6t37951H

MapMan bin: Protein homeostasis > autophagy > nucleation complexes > regulatory component VPS30/ATG6
Identifier: 19.3.2.2
Parent bin: Protein homeostasis > autophagy > nucleation complexes
